L-histidine biosynthesis in Cryobacterium algoritolerans

Class: Amino-acid biosynthesis. Proteins placed by automatic annotation (unreviewed entries).

Sub-pathway: L-histidine from 5-phospho-alpha-D-ribose 1-diphosphate
Step 1 of 9: ATP phosphoribosyltransferase (EC 2.4.2.17). Genes: hisG (E3O19_09915, A0A4R8WXJ2)
  1-(5-phospho-beta-D-ribosyl)-ATP + diphosphate = 5-phospho-alpha-D-ribose 1-diphosphate + ATP [RHEA:18473]
Step 2 of 9: phosphoribosyl-ATP diphosphatase (EC 3.6.1.31). Genes: hisE (E3O19_09910, A0A4R8WUL8)
  1-(5-phospho-beta-D-ribosyl)-ATP + H2O = 1-(5-phospho-beta-D-ribosyl)-5'-AMP + diphosphate + H(+) [RHEA:22828]
Step 3 of 9: phosphoribosyl-AMP cyclohydrolase (EC 3.5.4.19); phosphoribosyl-ATP diphosphatase (EC 3.6.1.31). Genes: hisI (E3O19_09925, A0A4R8WSM0)
  1-(5-phospho-beta-D-ribosyl)-5'-AMP + H2O = 1-(5-phospho-beta-D-ribosyl)-5-[(5-phospho-beta-D-ribosylamino)methylideneamino]imidazole-4-carboxamide [RHEA:20049]
  1-(5-phospho-beta-D-ribosyl)-ATP + H2O = 1-(5-phospho-beta-D-ribosyl)-5'-AMP + diphosphate + H(+) [RHEA:22828]
Step 4 of 9: 1-(5-phosphoribosyl)-5-[(5-phosphoribosylamino)methylideneamino]imidazole-4-carboxamide isomerase (EC 5.3.1.16). Genes: priA (E3O19_07930, A0A4V6QH08)
  1-(5-phospho-beta-D-ribosyl)-5-[(5-phospho-beta-D-ribosylamino)methylideneamino]imidazole-4-carboxamide = 5-[(5-phospho-1-deoxy-D-ribulos-1-ylimino)methylamino]-1-(5-phospho-beta-D-ribosyl)imidazole-4-carboxamide [RHEA:15469]
Step 5 of 9: imidazole glycerol-phosphate synthase (EC 4.3.2.10). Genes: hisF (E3O19_09920, A0A4V3IEZ2)
  5-[(5-phospho-1-deoxy-D-ribulos-1-ylimino)methylamino]-1-(5-phospho-beta-D-ribosyl)imidazole-4-carboxamide + L-glutamine = D-erythro-1-(imidazol-4-yl)glycerol 3-phosphate + 5-amino-1-(5-phospho-beta-D-ribosyl)imidazole-4-carboxamide + L-glutamate + H(+) [RHEA:24793]
Step 5 of 9: imidazole glycerol-phosphate synthase (EC 4.3.2.10); glutaminase (EC 3.5.1.2). Genes: hisH (E3O19_07935, A0A4R8WTZ7)
  5-[(5-phospho-1-deoxy-D-ribulos-1-ylimino)methylamino]-1-(5-phospho-beta-D-ribosyl)imidazole-4-carboxamide + L-glutamine = D-erythro-1-(imidazol-4-yl)glycerol 3-phosphate + 5-amino-1-(5-phospho-beta-D-ribosyl)imidazole-4-carboxamide + L-glutamate + H(+) [RHEA:24793]
  L-glutamine + H2O = L-glutamate + NH4(+) [RHEA:15889]
Step 6 of 9: imidazoleglycerol-phosphate dehydratase (EC 4.2.1.19). Genes: hisB (E3O19_07940, A0A4R8WX76)
  D-erythro-1-(imidazol-4-yl)glycerol 3-phosphate = 3-(imidazol-4-yl)-2-oxopropyl phosphate + H2O [RHEA:11040]
Step 7 of 9: histidinol-phosphate transaminase (EC 2.6.1.9). Genes: hisC (E3O19_07945, A0A4R8WTH2)
  L-histidinol phosphate + 2-oxoglutarate = 3-(imidazol-4-yl)-2-oxopropyl phosphate + L-glutamate [RHEA:23744]
Step 9 of 9: histidinol dehydrogenase (EC 1.1.1.23). Genes: hisD (E3O19_14955, A0A4R8WMN2)
  L-histidinol + 2 NAD(+) + H2O = L-histidine + 2 NADH + 3 H(+) [RHEA:20641]
